A KEGG organism pathway
Organism: Agrobacterium vaccinii (Prokaryotes > Bacteria > Alphaproteobacteria > Agrobacterium)
Derived from the reference map by orthology, which does not show that the pathway is active here.

## Reaction sequence 1 (genes listed for only part of it)
1. Chorismate <=> 4-Hydroxybenzoate. Reaction R01302. No gene is listed for this step.
2. 4-Hydroxybenzoate + all-trans-Polyprenyl diphosphate => 4-Hydroxy-3-polyprenylbenzoate. all-trans-Polyprenyl diphosphate + 4-Hydroxybenzoate <=> 4-Hydroxy-3-polyprenylbenzoate + Diphosphate (R05000, EC 2.5.1.39). Catalysed by 4-hydroxybenzoate polyprenyltransferase: HRR99_02585.
3. 4-Hydroxy-3-polyprenylbenzoate => 2-Polyprenylphenol. Reaction R04985. No gene is listed for this step.
4. 2-Polyprenylphenol => 2-Polyprenyl-6-hydroxyphenol. Reaction R08768. No gene is listed for this step.
5. 2-Polyprenyl-6-hydroxyphenol => 2-Polyprenyl-6-methoxyphenol. 2-Polyprenyl-6-hydroxyphenol + S-Adenosyl-L-methionine <=> 2-Polyprenyl-6-methoxyphenol + S-Adenosyl-L-homocysteine (R08769, EC 2.1.1.222). Catalysed by 2-polyprenyl-6-hydroxyphenyl methylase / 3-demethylubiquinone-9 3-methyltransferase: ubiG (HRR99_17195).
6. 2-Polyprenyl-6-methoxyphenol => 2-Methoxy-6-all-trans-polyprenyl-1,4-benzoquinol. 2-Polyprenyl-6-methoxyphenol + Oxygen <=> 2-Methoxy-6-all-trans-polyprenyl-1,4-benzoquinol + H2O (R12658, EC 1.14.13.-). Catalysed by 2-octaprenyl-6-methoxyphenol hydroxylase: HRR99_09330, HRR99_13935.
7. 2-Methoxy-6-all-trans-polyprenyl-1,4-benzoquinol => 5-Methoxy-2-methyl-3-(all-trans-polyprenyl)benzene-1,4-diol. S-Adenosyl-L-methionine + 2-Methoxy-6-all-trans-polyprenyl-1,4-benzoquinol <=> S-Adenosyl-L-homocysteine + 5-Methoxy-2-methyl-3-(all-trans-polyprenyl)benzene-1,4-diol (R09737, EC 2.1.1.201). Catalysed by demethylmenaquinone methyltransferase / 2-methoxy-6-polyprenyl-1,4-benzoquinol methylase: ubiE (HRR99_15105).
8. 5-Methoxy-2-methyl-3-(all-trans-polyprenyl)benzene-1,4-diol => 3-Demethylubiquinol. 5-Methoxy-2-methyl-3-(all-trans-polyprenyl)benzene-1,4-diol + Reduced acceptor + Oxygen <=> 3-Demethylubiquinol + Acceptor + H2O (R12067, EC 1.14.99.60). Catalysed by 3-demethoxyubiquinol 3-hydroxylase: HRR99_08035.
9. 3-Demethylubiquinol => Ubiquinol. S-Adenosyl-L-methionine + 3-Demethylubiquinol <=> S-Adenosyl-L-homocysteine + Ubiquinol (R12657, EC 2.1.1.64). Catalysed by 2-polyprenyl-6-hydroxyphenyl methylase / 3-demethylubiquinone-9 3-methyltransferase: ubiG.

## Further reactions
- Demethylmenaquinol => Menaquinol. Demethylmenaquinol + S-Adenosyl-L-methionine <=> Menaquinol + S-Adenosyl-L-homocysteine (R09736, EC 2.1.1.163). Catalysed by demethylmenaquinone methyltransferase / 2-methoxy-6-polyprenyl-1,4-benzoquinol methylase: ubiE.
- Phylloquinone => Phylloquinol. Phylloquinone + NADH + H+ <=> Phylloquinol + NAD+ (R03816, EC 1.6.5.2). Catalysed by NAD(P)H dehydrogenase (quinone): HRR99_08985.
- Links 2-Polyprenyl-3-methyl-6-methoxy-1,4-benzoquinone and 2-Polyprenyl-3-methyl-5-hydroxy-6-methoxy-1,4-benzoquinone. 2-Polyprenyl-3-methyl-6-methoxy-1,4-benzoquinone + Reduced acceptor + Oxygen <=> 2-Polyprenyl-3-methyl-5-hydroxy-6-methoxy-1,4-benzoquinone + Acceptor + H2O (R08775, EC 1.14.13.-). Catalysed by 3-demethoxyubiquinol 3-hydroxylase: HRR99_08035.
- Menaquinone => Menaquinol. Menaquinone + H+ + NADH <=> Menaquinol + NAD+ (R02964, EC 1.6.5.2). Catalysed by NAD(P)H dehydrogenase (quinone): HRR99_08985.
- 4-Hydroxybenzoyl-CoA => 4-Hydroxybenzoate. 4-Hydroxybenzoyl-CoA + H2O <=> 4-Hydroxybenzoate + CoA (R01301, EC 3.1.2.23). Catalysed by 4-hydroxybenzoyl-CoA thioesterase: HRR99_19105.
- 2-Polyprenyl-6-methoxyphenol + Oxygen <=> 2-Polyprenyl-6-methoxy-1,4-benzoquinone + H2O (R08773, EC 1.14.13.-). Catalysed by 2-octaprenyl-6-methoxyphenol hydroxylase: HRR99_09330, HRR99_13935.
- 2-Polyprenyl-6-methoxy-1,4-benzoquinone + S-Adenosyl-L-methionine <=> 2-Polyprenyl-3-methyl-6-methoxy-1,4-benzoquinone + S-Adenosyl-L-homocysteine (R08774). Catalysed by demethylmenaquinone methyltransferase / 2-methoxy-6-polyprenyl-1,4-benzoquinol methylase: ubiE.

## Compounds on the reference map, across all species
L-Tyrosine; 4-Hydroxybenzoate; p-Coumaroyl-CoA; Chorismate; Geranyl diphosphate; Geranylgeranyl diphosphate; Ubiquinol; trans-Cinnamate; Homogentisate; 4-Coumarate; Menaquinone; Isochorismate; 3-(4-Hydroxyphenyl)pyruvate; Phylloquinone; alpha-Tocopherol; gamma-Tocopherol; 2-Succinylbenzoate; 4-Hydroxybenzoyl-CoA; 2-Succinylbenzoyl-CoA; Phylloquinol; 1,4-Dihydroxy-2-naphthoate; (R)-3-(4-Hydroxyphenyl)lactate; 4-(beta-D-Glucosyloxy)benzoate; all-trans-Nonaprenyl diphosphate; Phytyl diphosphate; 2-Polyprenylphenol; (1R,6R)-6-Hydroxy-2-succinylcyclohexa-2,4-diene-1-carboxylate; Menaquinol; all-trans-Polyprenyl diphosphate; 4-Hydroxy-3-polyprenylbenzoate; Vitamin K1 epoxide; Spirodilactone; Geranylhydroquinone; 2-Phytyl-1,4-naphthoquinone; delta-Tocopherol; beta-Tocopherol; alpha-Tocotrienol; beta-Tocotrienol; gamma-Tocotrienol; delta-Tocotrienol; 1,4-Dihydroxy-2-naphthoyl-CoA; 2-Methyl-6-phytylquinol; 2,3-Dimethyl-5-phytylquinol; 2-Succinyl-5-enolpyruvyl-6-hydroxy-3-cyclohexene-1-carboxylate; Plastoquinol-9; Futalosine; Dehypoxanthine futalosine; Cyclic dehypoxanthine futalosine; 1,4-Dihydroxy-6-naphthoate; Shikonin; 2-Polyprenyl-6-hydroxyphenol; 2-Polyprenyl-6-methoxyphenol; 3,4-Dihydroxy-5-polyprenylbenzoate; 3-Methoxy-4-hydroxy-5-polyprenylbenzoate; 2-Methyl-6-solanyl-1,4-benzoquinol; Geranyl-hydroxybenzoate; 3''-Hydroxy-geranylhydroquinone; Deoxyshikonin; Dihydroechinofuran; Dihydroshikonofuran; Demethylmenaquinol; 2-Methoxy-6-all-trans-polyprenyl-1,4-benzoquinol; 5-Methoxy-2-methyl-3-(all-trans-polyprenyl)benzene-1,4-diol; 2,3-Epoxymenaquinone; 6-Geranylgeranyl-2-methylbenzene-1,4-diol; 6-Geranylgeranyl-2,3-dimethylbenzene-1,4-diol; 3-[(1-Carboxyvinyl)oxy]benzoate; 6-Amino-6-deoxyfutalosine; Demethylphylloquinol; 3-Demethylubiquinol; 2-Carboxy-1,4-naphthoquinone

Name of this pathway: Ubiquinone and other terpenoid-quinone biosynthesis - Agrobacterium vaccinii
KEGG pathway avq00130
Class: Metabolism > Metabolism of cofactors and vitamins

Ubiquinone (UQ), also called coenzyme Q, and plastoquinone (PQ) are electron carriers in oxidative phosphorylation and photosynthesis, respectively. The quinoid nucleus of ubiquinone is derived from the shikimate pathway; 4-hydroxybenzoate is directly formed from chorismate in bacteria, while it can be formed from either chorismate or tyrosine in yeast. The following biosynthesis of terpenoid moiety involves reactions of prenylation, decarboxylation, and three hydroxylations alternating with three methylations. The order of these reactions are somewhat different between bacteria and yeast. Phylloquinone (vitamin K1), menaquinone (vitamin K2), and tocopherol (vitamin E) are fat-soluble vitamins. Phylloquinone is a compound present in all photosynthetic plants serving as a cofactor for photosystem I-mediated electron transport. Menaquinone is an obligatory component of the electron-transfer pathway in bacteria.

## Related pathways
- Oxidative phosphorylation; Phenylalanine, tyrosine and tryptophan biosynthesis; Terpenoid backbone biosynthesis
